# Nucleotide excision repair - Microbacterium wangruii
KEGG pathway mwn03420
Organism: Microbacterium wangruii (Prokaryotes > Bacteria > Actinomycetota > Microbacterium)
The steps and any description are KEGG's general ones. This genome's genes are matched to them by orthology.
Only part of this genome's gene assignments is listed here.
Class: Genetic Information Processing > Replication and repair

Genes
* ligA (QNO26_08470): DNA ligase (NAD+) [K01972; EC 6.5.1.2]
* polA (QNO26_07050): DNA polymerase I [K02335; EC 2.7.7.7]
* QNO26_06380: ATP-dependent DNA helicase [K03657; EC 5.6.2.4]
* uvrB (QNO26_09505): excinuclease ABC subunit B [K03702]
* mfd (QNO26_05705): transcription-repair coupling factor (superfamily II helicase) [K03723; EC 5.6.2.4]
* QNO26_04600: DEAD/DEAH box helicase [K10843; EC 5.6.2.4]
